A KEGG organism pathway
Organism: Aequorivita marisscotiae (Prokaryotes > Bacteria > Bacteroidota > Aequorivita)
Genes are placed on KEGG's reference pathway by orthology. The organism may not use every step.
Only part of this genome's gene assignments is listed here.

[Reactions]
* L-Glutamine => Carbamoyl phosphate. 2 ATP + L-Glutamine + HCO3- + H2O <=> 2 ADP + Orthophosphate + L-Glutamate + Carbamoyl phosphate (R00575, EC 6.3.5.5). Catalysed by carbamoyl-phosphate synthase large subunit: carB (QCQ61_14780); carbamoyl-phosphate synthase small subunit: carA (QCQ61_01035).
* N-Carbamoyl-L-aspartate <=> (S)-Dihydroorotate. (S)-Dihydroorotate + H2O <=> N-Carbamoyl-L-aspartate (R01993, EC 3.5.2.3). Catalysed by dihydroorotase: QCQ61_03325.
* Orotate + 5-Phospho-alpha-D-ribose 1-diphosphate <=> Orotidine 5'-phosphate. Orotidine 5'-phosphate + Diphosphate <=> Orotate + 5-Phospho-alpha-D-ribose 1-diphosphate (R01870, EC 2.4.2.10). Catalysed by orotate phosphoribosyltransferase: pyrE (QCQ61_08025).
* Orotidine 5'-phosphate => UMP. Orotidine 5'-phosphate <=> UMP + CO2 (R00965, EC 4.1.1.23). Catalysed by orotidine-5'-phosphate decarboxylase: pyrF (QCQ61_08150).
* dUTP => dUMP. dUTP + H2O <=> dUMP + Diphosphate (R02100, EC 3.6.1.23). Catalysed by dUTP diphosphatase: dut (QCQ61_05790).
* UMP <=> UDP. ATP + UMP <=> ADP + UDP (R00158, EC 2.7.4.22). Catalysed by uridylate kinase: pyrH (QCQ61_06110).
* Uracil => UMP. UMP + Diphosphate <=> Uracil + 5-Phospho-alpha-D-ribose 1-diphosphate (R00966, EC 2.4.2.9). Catalysed by uracil phosphoribosyltransferase: upp (QCQ61_09895); pyrimidine operon attenuation protein / uracil phosphoribosyltransferase: QCQ61_00255.
* UMP => Uridine. UMP + H2O <=> Uridine + Orthophosphate (R00963, EC 3.1.3.5). Catalysed by 5'/3'-nucleotidase: surE (QCQ61_07035).
* Uridine => UMP. ATP + Uridine <=> ADP + UMP (R00964, EC 2.7.1.48). Catalysed by uridine kinase: udk (QCQ61_15060).
* Uridine => UMP. UTP + Uridine <=> UDP + UMP (R00967). Catalysed by uridine kinase: udk.
* Uridine => UMP. GTP + Uridine <=> GDP + UMP (R00968, EC 2.7.1.48). Catalysed by uridine kinase: udk.
* Uridine => UMP. ITP + Uridine <=> IDP + UMP (R00970). Catalysed by uridine kinase: udk.
* Uridine => UMP. dGTP + Uridine <=> dGDP + UMP (R01880). Catalysed by uridine kinase: udk.
* Uridine => UMP. dTTP + Uridine <=> dTDP + UMP (R02097). Catalysed by uridine kinase: udk.
* Uridine => UMP. dCTP + Uridine <=> dCDP + UMP (R02327). Catalysed by uridine kinase: udk.
* Uridine => UMP. dUTP + Uridine <=> dUDP + UMP (R02332). Catalysed by uridine kinase: udk.
* dUMP => Deoxyuridine. dUMP + H2O <=> Deoxyuridine + Orthophosphate (R02102, EC 3.1.3.5). Catalysed by 5'/3'-nucleotidase: surE.
* Deoxyuridine <=> Uracil. Deoxyuridine + Orthophosphate <=> Uracil + 2-Deoxy-D-ribose 1-phosphate (R02484, EC 2.4.2.4). Catalysed by thymidine phosphorylase: QCQ61_14600.
* dTMP => Thymidine. dTMP + H2O <=> Thymidine + Orthophosphate (R01569, EC 3.1.3.5). Catalysed by 5'/3'-nucleotidase: surE.
* Thymidine <=> Thymine + 2-Deoxy-D-ribose 1-phosphate. Thymidine + Orthophosphate <=> Thymine + 2-Deoxy-D-ribose 1-phosphate (R01570, EC 2.4.2.4). Catalysed by thymidine phosphorylase: QCQ61_14600.
* Cytidine => CMP. ATP + Cytidine <=> ADP + CMP (R00513, EC 2.7.1.48). Catalysed by uridine kinase: udk.
* CMP => Cytidine. CMP + H2O <=> Cytidine + Orthophosphate (R00511, EC 3.1.3.5). Catalysed by 5'/3'-nucleotidase: surE.
* Cytidine => CMP. UTP + Cytidine <=> UDP + CMP (R00516). Catalysed by uridine kinase: udk.
* CMP <=> CDP. ATP + CMP <=> ADP + CDP (R00512, EC 2.7.4.25). Catalysed by CMP/dCMP kinase: cmk (QCQ61_12785).
* dCMP => Deoxycytidine. dCMP + H2O <=> Deoxycytidine + Orthophosphate (R01664, EC 3.1.3.5). Catalysed by 5'/3'-nucleotidase: surE.
* dCMP <=> dCDP. ATP + dCMP <=> ADP + dCDP (R01665, EC 2.7.4.25). Catalysed by CMP/dCMP kinase: cmk.
* Deoxycytidine => Deoxyuridine. Deoxycytidine + H2O <=> Deoxyuridine + Ammonia (R02485, EC 3.5.4.5). Catalysed by cytidine deaminase: cdd (QCQ61_02585).
* Cytidine => CMP. GTP + Cytidine <=> GDP + CMP (R00517, EC 2.7.1.48). Catalysed by uridine kinase: udk.
* Cytidine => CMP. dATP + Cytidine <=> dADP + CMP (R01548). Catalysed by uridine kinase: udk.
* Cytidine => Uridine. Cytidine + H2O <=> Uridine + Ammonia (R01878, EC 3.5.4.5). Catalysed by cytidine deaminase: cdd.
* Cytidine => CMP. dGTP + Cytidine <=> dGDP + CMP (R02091). Catalysed by uridine kinase: udk.
* Cytidine => CMP. dCTP + Cytidine <=> dCDP + CMP (R02371). Catalysed by uridine kinase: udk.
* Cytidine => CMP. dUTP + Cytidine <=> dUDP + CMP (R02372). Catalysed by uridine kinase: udk.
* 3'-UMP => Uridine. 3'-UMP + H2O <=> Uridine + Orthophosphate (R01877, EC 3.1.3.6). Catalysed by 5'/3'-nucleotidase: surE.
* 3'-CMP => Cytidine. 3'-CMP + H2O <=> Cytidine + Orthophosphate (R02370, EC 3.1.3.6). Catalysed by 5'/3'-nucleotidase: surE.

The pathway described above: Pyrimidine metabolism - Aequorivita marisscotiae
KEGG pathway aequ00240
Class: Metabolism > Nucleotide metabolism
